L-proline biosynthesis in Rhodotorula diobovata

Class: Amino-acid biosynthesis. Proteins placed by automatic annotation (unreviewed entries).

Sub-pathway: L-glutamate 5-semialdehyde from L-glutamate
Step 2 of 2: glutamate-5-semialdehyde dehydrogenase (EC 1.2.1.41). Genes: DMC30DRAFT_199300 (A0A5C5FYY7)
  L-glutamate 5-semialdehyde + phosphate + NADP(+) = L-glutamyl 5-phosphate + NADPH + H(+) [RHEA:19541]

Sub-pathway: L-glutamate 5-semialdehyde from L-ornithine
Step 1 of 1: ornithine aminotransferase (EC 2.6.1.13). Genes: DMC30DRAFT_8455 (A0A5C5G2Y6)
  a 2-oxocarboxylate + L-ornithine = L-glutamate 5-semialdehyde + an L-alpha-amino acid [RHEA:13877]

Sub-pathway: L-proline from L-glutamate 5-semialdehyde
Step 1 of 1: pyrroline-5-carboxylate reductase (EC 1.5.1.2). Genes: DMC30DRAFT_393846 (A0A5C5G0L4)
  L-proline + NADP(+) = (S)-1-pyrroline-5-carboxylate + NADPH + 2 H(+) [RHEA:14109]
